Lysine biosynthesis in Actinomadura rifamycini DSM 43936
Subsystem of EMBL GEMs Actinomadura rifamycini DSM 43936, a genome-scale metabolic model of Actinomadura rifamycini DSM 43936. It holds 3 reactions and 2 genes.
The model file names no subsystems; reactions are grouped by the subsystem or pathway that their identifiers have in BiGG, VMH, KEGG or MetaCyc, so a group may be only a fragment of its pathway.

1. L-2,3,4,5-tetrahydrodipicolinate N2-acetyltransferase (THPAT), EC 2.3.1.89
   Acetyl-CoA + H2O + 2,3,4,5-Tetrahydrodipicolinate -> CoA + N-Acetyl-L-2-amino-6-oxopimelate  (cytosol)
   Genes: WP_026403713.1

2. E N-acetyl-L,L-diaminopimelate aminotransferase (ADAPAT), EC 2.6.1.-
   L-Glutamate + N-Acetyl-L-2-amino-6-oxopimelate <-> 2-Oxoglutarate + N6-Acetyl-LL-2,6-diaminoheptanedioate  (cytosol)
   Genes: WP_084550750.1

3. N-acetyl-L,L-diaminopimelate deacetylase (DAPDA), EC 3.5.1.47
   H2O + N6-Acetyl-LL-2,6-diaminoheptanedioate <-> LL-2,6-Diaminoheptanedioate + Acetate  (cytosol)

Genes: WP_084550750.1, WP_026403713.1